One subsystem of EMBL GEMs Altererythrobacter dongtanensis KCTC 22672, a genome-scale metabolic model of Altererythrobacter dongtanensis KCTC 22672: 20 reactions and 20 genes.
The model file names no subsystems; reactions are grouped by the subsystem or pathway that their identifiers have in BiGG, VMH, KEGG or MetaCyc, so a group may be only a fragment of its pathway.

1. Alcohol dehydrogenase (ethanol, NADP), EC 1.1.1.1, 1.1.1.184, 1.1.1.2
   Ethanol + NADP+ <-> Acetaldehyde + H+ + NADPH  (cytosol)
   Genes: WP_067677772.1

2. Enolase, EC 4.2.1.11
   D-Glycerate 2-phosphate <-> H2O + Phosphoenolpyruvate  (cytosol)
   Genes: WP_067679663.1

3. Pyruvate kinase, EC 2.7.1.40
   ADP + H+ + Phosphoenolpyruvate -> ATP + Pyruvate  (cytosol)
   Genes: WP_067676525.1 or WP_067680682.1

4. Fructose-bisphosphate aldolase, EC 4.1.2.13
   D-Fructose 1,6-bisphosphate <-> Dihydroxyacetone phosphate + Glyceraldehyde 3-phosphate  (cytosol)
   Genes: WP_067679404.1

5. Triose-phosphate isomerase, EC 5.3.1.1
   Dihydroxyacetone phosphate <-> Glyceraldehyde 3-phosphate  (cytosol)
   Genes: WP_067679398.1 or WP_067679825.1

6. Glyceraldehyde-3-phosphate dehydrogenase, EC 1.2.1.59
   Glyceraldehyde 3-phosphate + NAD+ + Phosphate <-> 3-Phospho-D-glyceroyl phosphate + H+ + NADH  (cytosol)
   Genes: WP_067679395.1

7. Glyceraldehyde-3-phosphate dehydrogenase (NAD(P)+) (phosphorylating), EC 1.2.1.59
   3-Phospho-D-glyceroyl phosphate + H+ + NADPH -> Glyceraldehyde 3-phosphate + NADP+ + Phosphate  (cytosol)
   Genes: WP_067679395.1

8. Phosphoglycerate kinase, EC 2.7.2.3
   3-Phospho-D-glycerate + ATP <-> 3-Phospho-D-glyceroyl phosphate + ADP  (cytosol)
   Genes: WP_067679398.1

9. Fructose-bisphosphatase, EC 3.1.3.11
   D-Fructose 1,6-bisphosphate + H2O -> D-Fructose 6-phosphate + Phosphate  (cytosol)
   Genes: WP_067676112.1 or WP_067676218.1

10. Glucose 6 phosphate isomerase, EC 5.3.1.9
   Beta D glucose 6 phosphate <-> D-Fructose 6-phosphate  (cytosol)
   Genes: WP_067678998.1

11. Glucose-6-phosphate isomerase, EC 5.3.1.9
   D-Glucose 6-phosphate <-> D-Fructose 6-phosphate  (cytosol)
   Genes: WP_067678998.1

12. Hexokinase (D-glucose:ATP), EC 2.7.1.2
   ATP + D-Glucose -> ADP + D-Glucose 6-phosphate + H+  (cytosol)
   Genes: WP_067676973.1

13. PEPCK re, EC 4.1.1.32
   GTP + Oxaloacetate -> CO2 + GDP + Phosphoenolpyruvate  (cytosol)
   Genes: WP_067678213.1

14. Phosphoglycerate mutase, EC 5.4.2.12
   D-Glycerate 2-phosphate <-> 3-Phospho-D-glycerate  (cytosol)
   Genes: WP_067680837.1 or WP_067681953.1

15. 1,4-alpha-glucan branching enzyme (glycogen -> bglycogen), EC 2.4.1.18
   Glycogen -> Branching glycogen  (cytosol)
   Genes: WP_067680641.1

16. Glycogen phosphorylase, EC 2.4.1.1
   Branching glycogen + Phosphate -> D-Glucose 1-phosphate  (cytosol)
   Genes: WP_067680644.1

17. Glucose-1-phosphate adenylyltransferase, EC 2.7.7.27
   ATP + D-Glucose 1-phosphate + H+ -> ADPglucose + Diphosphate  (cytosol)
   Genes: WP_074428317.1

18. Glycogen synthase (ADPGlc), EC 2.4.1.21
   ADPglucose -> ADP + Glycogen + H+  (cytosol)
   Genes: WP_067680639.1

19. Glycogen phosphorylase
   Glycogen + Phosphate -> D-Glucose 1-phosphate  (cytosol)
   Genes: WP_067680641.1 or WP_067680644.1

20. Glycogen debranching enzyme (bglycogen -> glycogen), EC 2.4.1.18
   Branching glycogen -> Glycogen  (cytosol)
   Genes: WP_067680622.1

Genes: WP_067677772.1, WP_067679663.1, WP_067679404.1, WP_067676112.1, WP_067676218.1, WP_067678998.1, WP_067679395.1, WP_067680641.1, WP_067680644.1, WP_067680639.1, WP_067680622.1, WP_074428317.1, WP_067676973.1, WP_067678213.1, WP_067679398.1, WP_067680837.1, WP_067681953.1, WP_067676525.1, WP_067680682.1, WP_067679825.1

Subsystem: Glycolysis / Gluconeogenesis